L-methionine biosynthesis via salvage pathway in Pseudodesulfovibrio piezophilus C1TLV30

Class: Amino-acid biosynthesis. Proteins placed by automatic annotation (unreviewed entries).

Sub-pathway: L-methionine from S-methyl-5-thio-alpha-D-ribose 1-phosphate
Step 1 of 6: S-methyl-5-thioribose-1-phosphate isomerase (EC 5.3.1.23). Genes: mtnA (BN4_10743, M1WLJ6)
  5-(methylsulfanyl)-alpha-D-ribose 1-phosphate = 5-(methylsulfanyl)-D-ribulose 1-phosphate [RHEA:19989]
